Organism: Marchantia polymorpha
Source: MapMan bin assignment (MapMan store resource 538)

Activity (1):
mapoly0084s0052

Activity (7):
mapoly0535s0001, mapoly0307s0002, mapoly0218s0010, mapoly0057s0079, mapoly0158s0002, mapoly0307s0001, mapoly0307s0003

Activity (1):
mapoly0156s0019

Activity (1):
mapoly0151s0015

Activity (6):
mapoly0594s0001, mapoly0030s0109, mapoly2680s0001, mapoly0011s0213, mapoly0020s0057, mapoly0020s0056

Activity (1):
mapoly0067s0095

MapMan bin: Phytohormone action > signalling peptides > NCRP (non-cysteine-rich-peptide) category
Identifier: 11.10.1
Parent bin: Phytohormone action > signalling peptides
Child terms with annotated genes: Phytohormone action > signalling peptides > NCRP (non-cysteine-rich-peptide) category > CLE-peptide activity (1); Phytohormone action > signalling peptides > NCRP (non-cysteine-rich-peptide) category > PNP-peptide activity (7); Phytohormone action > signalling peptides > NCRP (non-cysteine-rich-peptide) category > IDL-peptide activity (1); Phytohormone action > signalling peptides > NCRP (non-cysteine-rich-peptide) category > DVL/ROT-peptide activity (1); Phytohormone action > signalling peptides > NCRP (non-cysteine-rich-peptide) category > TDL-peptide activity (6); Phytohormone action > signalling peptides > NCRP (non-cysteine-rich-peptide) category > GLV/RGF/CLEL-peptide activity (1)
